Organism: Arboricoccus pini. Proteins placed by automatic annotation (unreviewed entries).

Sub-pathway: (S)-dihydroorotate from bicarbonate
Step 1 of 3: carbamoyl-phosphate synthase (glutamine-hydrolyzing) (EC 6.3.5.5); glutaminase (EC 3.5.1.2). Genes: carA (SAMN07250955_10570, A0A212R2S7)
  hydrogencarbonate + L-glutamine + 2 ATP + H2O = carbamoyl phosphate + L-glutamate + 2 ADP + phosphate + 2 H(+) [RHEA:18633]
  L-glutamine + H2O = L-glutamate + NH4(+) [RHEA:15889]
Step 1 of 3: carbamoyl-phosphate synthase (glutamine-hydrolyzing) (EC 6.3.5.5); carbamoyl-phosphate synthase (ammonia) (EC 6.3.4.16). Genes: carB (SAMN07250955_10569, A0A212R2L6)
  hydrogencarbonate + L-glutamine + 2 ATP + H2O = carbamoyl phosphate + L-glutamate + 2 ADP + phosphate + 2 H(+) [RHEA:18633]
  hydrogencarbonate + NH4(+) + 2 ATP = carbamoyl phosphate + 2 ADP + phosphate + 2 H(+) [RHEA:18029]
Step 2 of 3: aspartate carbamoyltransferase (EC 2.1.3.2). Genes: pyrB (SAMN07250955_101473, A0A212Q7H4)
  carbamoyl phosphate + L-aspartate = N-carbamoyl-L-aspartate + phosphate + H(+) [RHEA:20013]
Step 3 of 3: dihydroorotase (EC 3.5.2.3). Genes: pyrC (SAMN07250955_101474, A0A212Q7P7)
  (S)-dihydroorotate + H2O = N-carbamoyl-L-aspartate + H(+) [RHEA:24296]

Sub-pathway: orotate from (S)-dihydroorotate (quinone route)
Step 1 of 1: dihydroorotate dehydrogenase (quinone) (EC 1.3.5.2). Genes: pyrD (SAMN07250955_102187, A0A212QPG0)
  (S)-dihydroorotate + a quinone = orotate + a quinol [RHEA:30187]

Sub-pathway: UMP from orotate
Step 1 of 2: orotate phosphoribosyltransferase (EC 2.4.2.10). Genes: pyrE (SAMN07250955_102360, A0A212QQE9)
  orotidine 5'-phosphate + diphosphate = orotate + 5-phospho-alpha-D-ribose 1-diphosphate [RHEA:10380]
Step 2 of 2: orotidine-5'-phosphate decarboxylase (EC 4.1.1.23). Genes: pyrF (SAMN07250955_10692, A0A212R7B3)
  orotidine 5'-phosphate + H(+) = UMP + CO2 [RHEA:11596]

Not placed at a step:
Other members. Genes: SAMN07250955_10379 (A0A212QS34)

Pathway: UMP biosynthesis via de novo pathway (pyrimidine metabolism) in Arboricoccus pini.
